Pyridoxal 5'-phosphate biosynthesis in Pseudogymnoascus verrucosus

Class: Cofactor biosynthesis. Proteins placed by automatic annotation (unreviewed entries).

Member: pyridoxal 5'-phosphate synthase (glutamine hydrolyzing) (EC 4.3.3.6). Genes: SNZ1 (VE01_05221, A0A1B8GI54)
  aldehydo-D-ribose 5-phosphate + D-glyceraldehyde 3-phosphate + L-glutamine = pyridoxal 5'-phosphate + L-glutamate + phosphate + 3 H2O + H(+) [RHEA:31507]
